L-phenylalanine degradation in Azohydromonas caseinilytica

Class: Amino-acid degradation. Proteins placed by automatic annotation (unreviewed entries).

Sub-pathway: acetoacetate and fumarate from L-phenylalanine
Step 1 of 6: phenylalanine 4-monooxygenase (EC 1.14.16.1). Genes: HHL10_27365 (A0A848FKC7)
  (6R)-L-erythro-5,6,7,8-tetrahydrobiopterin + L-phenylalanine + O2 = (4aS,6R)-4a-hydroxy-L-erythro-5,6,7,8-tetrahydrobiopterin + L-tyrosine [RHEA:20273]

Not placed at a step:
Other members. Genes: fahA (HHL10_22990, A0A848FJ35), fahA (HHL10_26995, A0A848FK51)
